Regulon: Csa08g056240 targets
Species: Camelina sativa
Database: PlantRegMap
Method: promoter motif matches that lie in conserved elements or pass the FunTFBS conservation filter

Targets with a functional binding site (FunTFBS) (617):
Csa01g008270, Csa16g044060, Csa17g007790, Csa05g002370, Csa11g014350, Csa09g093220, Csa01g003030, Csa13g007230, Csa19g039640, Csa11g023180, Csa16g051800, Csa09g022640, Csa05g020620, Csa18g039770, Csa19g001440, Csa13g055340, Csa02g005590, Csa13g054870, Csa18g030560, Csa14g005770, Csa20g024230, Csa11g100710, Csa10g020170, Csa15g055530, Csa03g002880,
Csa13g019610, Csa17g089910, Csa17g035730, Csa10g029650, Csa06g046750, Csa04g056030, Csa08g053760, Csa04g019880, Csa16g006280, Csa13g001840, Csa05g094770, Csa18g034310, Csa08g007240, Csa07g040190, Csa14g054490, Csa01g013120, Csa11g103210, Csa02g005080, Csa07g061820, Csa08g057100, Csa19g023940, Csa17g010430, Csa03g059470, Csa05g092130, Csa06g043100,
Csa08g044330, Csa19g016210, Csa11g043130, Csa10g011410, Csa03g020320, Csa03g025780, Csa02g016090, Csa00532s280, Csa04g039420, Csa14g049310, Csa11g093780, Csa13g037780, Csa07g065720, Csa16g030840, Csa17g022140, Csa06g051310, Csa07g004850, Csa11g033640, Csa12g007590, Csa03g034870, Csa07g059580, Csa04g052490, Csa17g093920, Csa07g036190, Csa09g077530,
Csa09g003150, Csa20g023890, Csa02g001070, Csa07g063950, Csa10g028910, Csa16g042700, Csa16g047160, Csa02g059870, Csa10g047640, Csa19g048870, Csa05g012480, Csa11g089540, Csa11g094780, Csa17g070920, Csa12g033770, Csa05g007270, Csa15g085840, Csa18g011230, Csa09g084000, Csa14g061720, Csa11g073640, Csa14g064290, Csa06g024890, Csa12g049820, Csa04g065400,
Csa03g023830, Csa01g044540, Csa14g020690, Csa08g001110, Csa19g028690, Csa13g038080, Csa15g061990, Csa03g053240, Csa04g065570, Csa09g048930, Csa09g098080, Csa19g023930, CYP78A7, Csa13g056350, Csa07g026040, Csa05g093810, Csa03g005870, Csa09g086550, Csa14g025250, Csa06g040780, Csa02g064070, Csa01g003020, Csa06g048900, Csa11g071010, Csa18g005520,
Csa10g025170, Csa10g020160, Csa06g026320, Csa13g057440, Csa07g005470, Csa17g005670, Csa02g067520, Csa06g027650, Csa04g033760, Csa01g031720, Csa20g066850, Csa07g027930, Csa12g074670, Csa15g003120, Csa05g018140, Csa06g026150, Csa19g022830, Csa16g004120, Csa19g026960, Csa05g014850, Csa16g048960, Csa07g004180, Csa08g007750, Csa05g018600, Csa07g045700,
Csa06g024790, Csa11g005830, Csa11g001970, Csa10g017710, Csa07g047560, Csa16g003810, Csa19g024720, Csa08g053780, Csa01g020260, Csa03g034880, Csa19g010980, Csa20g057470, Csa08g001030, Csa11g030310, Csa07g045710, Csa19g019170, Csa14g027130, Csa06g041530, Csa14g059920, Csa05g008820, Csa02g071540, Csa10g028580, Csa04g003050, Csa20g024720, Csa13g043600,
Csa02g043280, Csa04g052500, Csa12g057660, Csa20g057200, Csa11g093770, Csa14g020680, Csa07g058400, Csa20g066480, Csa16g045150, Csa14g064070, Csa03g005180, Csa15g018260, Csa09g061840, Csa15g082510, Csa10g006340, Csa01g005000, Csa19g048860, Csa08g022710, Csa12g047040, Csa03g010940, Csa10g003660, Csa19g035950, Csa04g022300, Csa15g023040, Csa12g051150,
Csa15g055460, Csa02g001370, Csa00395s050, Csa03g011310, Csa02g072980, Csa11g083430, Csa04g005340, Csa05g038140, Csa14g024800, Csa11g066460, Csa01g002640, Csa03g022290, Csa16g006270, Csa20g002930, Csa08g059210, Csa08g008550, Csa16g053230, Csa17g079160, Csa04g005350, Csa10g011250, Csa14g025260, Csa12g042740, Csa09g086200, Csa12g042790, Csa16g042380,
Csa20g016320, Csa20g006500, Csa13g050250, Csa18g038570, Csa20g082130, Csa11g085120, Csa13g019020, Csa05g086190, Csa05g041310, Csa02g005340, Csa08g008070, Csa14g048880, Csa02g019940, Csa04g046810, Csa13g017380, Csa02g001120, Csa09g002590, Csa15g020730, Csa13g013540, Csa02g001080, Csa05g021090, Csa15g031070, Csa08g022570, Csa17g025310, Csa15g024010,
Csa10g029280, Csa03g012110, Csa18g022700, Csa20g039210, Csa01g022460, Csa10g034800, Csa17g007940, Csa12g022250, Csa11g094790, Csa06g044670, Csa05g002680, Csa20g077530, Csa06g037130, Csa10g011720, Csa16g028320, Csa02g015910, Csa11g089020, Csa15g001380, Csa02g069980, Csa07g058070, Csa09g048940, Csa09g058690, Csa16g012700, Csa07g058140, Csa09g058540,
Csa20g005260, Csa03g020310, Csa17g017070, Csa05g005670, Csa14g053020, Csa04g050420, Csa03g046640, Csa17g098500, Csa02g064440, Csa01g036250, Csa18g029860, Csa05g067360, Csa08g022700, Csa02g059120, Csa01g040200, Csa14g005840, Csa07g056560, Csa15g023030, Csa02g067750, Csa14g039420, Csa17g007880, Csa15g009210, Csa17g025800, Csa18g033930, Csa10g016470,
Csa10g028300, Csa03g004540, Csa04g065660, Csa05g016960, Csa12g081130, Csa06g022420, Csa07g034160, Csa06g028970, Csa07g062550, Csa18g034320, Csa18g020900, Csa01g016460, Csa19g043380, Csa06g049390, Csa08g063420, Csa09g084470, Csa12g004690, Csa17g025790, Csa04g036510, Csa04g050440, Csa11g094650, Csa09g080760, Csa03g046940, Csa13g003200, Csa01g016690,
Csa17g092450, Csa04g061650, Csa08g052580, Csa18g042230, Csa01g023790, Csa05g067300, Csa19g027360, Csa15g017880, Csa04g037300, Csa04g064930, Csa02g073850, Csa11g057170, Csa19g024910, Csa04g051810, Csa18g028320, Csa08g061730, Csa08g061480, Csa14g054480, Csa11g033900, Csa17g024240, Csa04g039520, Csa14g004660, Csa12g072100, Csa04g029190, Csa08g004850,
Csa10g040810, Csa08g057160, Csa15g085830, Csa09g059120, Csa07g004710, Csa02g009740, Csa12g013780, Csa18g040230, Csa00555s110, Csa19g022840, Csa08g060450, Csa05g091900, Csa06g035420, Csa07g003170, Csa09g093530, Csa20g015180, Csa12g004700, Csa17g007870, Csa11g030320, Csa13g002090, Csa17g022150, Csa04g019820, Csa15g027390, Csa06g053000, Csa18g018810,
Csa11g088070, Csa05g003340, Csa16g004170, Csa16g005700, Csa06g038580, Csa08g008490, Csa15g007080, Csa11g094420, Csa01g030000, Csa10g040820, Csa05g007280, Csa10g013410, Csa03g002890, Csa15g023790, Csa16g031730, Csa07g001460, Csa04g051820, Csa17g015220, Csa11g066450, Csa01g008510, Csa07g061160, Csa11g092230, Csa16g001390, Csa05g095530, Csa19g013140,
Csa09g086220, Csa11g032740, Csa11g030890, Csa07g027970, Csa05g094780, Csa01g020790, Csa03g014090, Csa19g005120, Csa19g031290, Csa17g076550, Csa11g023190, Csa11g003130, Csa12g047030, Csa07g002500, Csa17g007080, Csa14g028050, Csa20g018320, Csa04g060780, Csa15g076000, Csa14g054690, Csa08g009000, Csa19g012040, Csa17g094160, Csa09g061450, Csa06g037010,
Csa13g001630, Csa04g046910, Csa19g048200, Csa01g031600, Csa18g014160, Csa14g007150, Csa16g048650, Csa06g048790, Csa19g012010, Csa09g094720, Csa14g024440, Csa10g025250, Csa17g017220, Csa15g009950, Csa16g021590, Csa06g024800, Csa02g049700, Csa08g052020, Csa04g051720, Csa02g072320, Csa02g005330, Csa04g049000, Csa10g004450, Csa17g060940, Csa03g022630,
Csa04g051710, Csa11g005010, Csa14g028060, Csa06g041520, Csa06g052360, Csa17g020700, Csa07g051120, Csa16g041840, Csa01g017960, Csa11g031100, Csa19g042120, Csa04g059220, Csa03g007210, Csa09g079760, Csa01g025930, Csa15g019910, Csa02g067880, Csa05g016980, Csa13g028180, Csa12g027960, Csa14g005110, Csa01g043800, Csa04g029850, Csa06g012620, Csa02g067890,
Csa13g019190, Csa16g005560, Csa16g041260, Csa19g013410, Csa05g017850, Csa01g019690, Csa16g052440, Csa10g014570, Csa05g083200, Csa16g042390, Csa16g015400, Csa01g019300, Csa05g044930, Csa08g049380, Csa06g028480, Csa14g014520, Csa20g041280, Csa14g024050, Csa08g001040, Csa10g003680, Csa11g102000, Csa02g075190, Csa05g002830, Csa03g030280, Csa01g020470,
Csa02g040650, Csa19g027350, Csa14g018820, Csa09g002740, Csa02g005690, Csa13g057090, Csa05g041280, Csa09g079020, Csa16g050140, Csa17g009200, Csa08g028140, Csa10g029660, Csa13g002810, Csa07g040200, Csa09g098890, Csa02g044750, Csa07g050330, Csa07g027990, Csa07g015390, Csa13g055110, Csa11g101550, Csa02g059880, Csa06g049400, Csa02g071550, Csa08g052110,
Csa11g033890, Csa09g071260, Csa18g026260, Csa17g014220, Csa13g015530, Csa09g099050, Csa09g093570, Csa12g002720, Csa05g014860, Csa05g005680, Csa17g005490, Csa15g024880, Csa11g024150, Csa14g004500, Csa01g022560, Csa06g020780, Csa01g009580, Csa10g029380, Csa20g002050, Csa13g047050, Csa13g018730, Csa04g037900, Csa09g086850, Csa12g034710, Csa04g037420,
Csa20g023450, Csa08g062700, Csa17g079150, Csa05g015520, Csa04g012190, Csa16g035940, Csa02g064060, Csa09g086650, Csa12g046980, Csa15g020740, Csa15g001390, Csa04g049710, Csa11g055600, Csa15g008990, Csa13g007660, Csa11g033810, Csa02g065020, Csa03g023300, Csa07g059410, Csa14g039430, Csa06g047510, Csa18g034170, Csa08g060890, Csa19g011240, Csa06g028170,
Csa15g024150, Csa17g060950, Csa17g024920, Csa02g007450, Csa20g055650, Csa01g044550, Csa03g023640, Csa16g051820, Csa17g014290, Csa11g012270, Csa17g009920, Csa13g054740, Csa06g046740, Csa12g033760, Csa06g027940, Csa04g059330, Csa03g023820, Csa16g056860, Csa15g011100, Csa08g058750, Csa14g012130, Csa16g038380, Csa07g047230, Csa10g001420, Csa12g003880,
Csa08g058820, Csa13g022020, Csa09g064210, Csa11g103200, Csa19g027120, Csa09g079770, Csa19g023470, Csa19g022130, Csa10g027630, Csa18g013910, Csa13g034700, Csa08g027480, Csa15g003110, Csa15g011090, Csa12g057670, Csa19g020580, Csa02g037750
